Ubiquinone biosynthesis in Hyphomonas jannaschiana VP2

Class: Cofactor biosynthesis. Proteins placed by automatic annotation (unreviewed entries).

Member: 4-hydroxybenzoate polyprenyltransferase (EC 2.5.1.39). Genes: ubiA (HJA_14309, A0A059F878)
  all-trans-octaprenyl diphosphate + 4-hydroxybenzoate = 4-hydroxy-3-(all-trans-octaprenyl)benzoate + diphosphate [RHEA:27782]
Member: 2-methoxy-6-polyprenyl-1,4-benzoquinol methylase (EC 2.1.1.201); demethylmenaquinone methyltransferase (EC 2.1.1.163). Genes: ubiE (HJA_02310, A0A059FL11)
  a 2-methoxy-6-(all-trans-polyprenyl)benzene-1,4-diol + S-adenosyl-L-methionine = a 5-methoxy-2-methyl-3-(all-trans-polyprenyl)benzene-1,4-diol + S-adenosyl-L-homocysteine + H(+) [RHEA:28286]
  a 2-demethylmenaquinol + S-adenosyl-L-methionine = a menaquinol + S-adenosyl-L-homocysteine + H(+) [RHEA:42640]
Member: 3-demethylubiquinol 3-O-methyltransferase (EC 2.1.1.64); 2-polyprenyl-6-hydroxyphenol methylase (EC 2.1.1.222). Genes: ubiG (HJA_07302, A0A059FEN8)
  a 3-demethylubiquinol + S-adenosyl-L-methionine = a ubiquinol + S-adenosyl-L-homocysteine + H(+) [RHEA:44380]
  a 3-(all-trans-polyprenyl)benzene-1,2-diol + S-adenosyl-L-methionine = a 2-methoxy-6-(all-trans-polyprenyl)phenol + S-adenosyl-L-homocysteine + H(+) [RHEA:31411]
Other members. Genes: HJA_09529 (A0A059FDA5), ubiV (HJA_03836, A0A059FIK9)
